Organism: Oryza sativa Japonica Group
Source: MapMan bin assignment (MapMan store resource 541)

Component (2):
LOC4343891 LOC4331828

Component (2):
- LOC4330075 (proteasome subunit alpha type-2)
- LOC4333000 (proteasome subunit alpha type-2-like)

Component (3):
LOC4340285, LOC107278560, LOC4340253

Component (2):
LOC4347710, LOC4346245

Component (1):
- LOC4350922 (proteasome subunit alpha type-5-like)

Component (1):
- LOC4328215 (proteasome subunit alpha type-1-like)

Component (2):
LOC4339169, LOC4327357

MapMan bin: Protein homeostasis > ubiquitin-proteasome system > 26S proteasome > 20S core particle > alpha-type components
Identifier: 19.2.5.1.1
Parent bin: Protein homeostasis > ubiquitin-proteasome system > 26S proteasome > 20S core particle
Child terms with annotated genes: Protein homeostasis > ubiquitin-proteasome system > 26S proteasome > 20S core particle > alpha-type components > component alpha type-1 (2); Protein homeostasis > ubiquitin-proteasome system > 26S proteasome > 20S core particle > alpha-type components > component alpha type-2 (2); Protein homeostasis > ubiquitin-proteasome system > 26S proteasome > 20S core particle > alpha-type components > component alpha type-3 (3); Protein homeostasis > ubiquitin-proteasome system > 26S proteasome > 20S core particle > alpha-type components > component alpha type-4 (2); Protein homeostasis > ubiquitin-proteasome system > 26S proteasome > 20S core particle > alpha-type components > component alpha type-5 (1); Protein homeostasis > ubiquitin-proteasome system > 26S proteasome > 20S core particle > alpha-type components > component alpha type-6 (1); Protein homeostasis > ubiquitin-proteasome system > 26S proteasome > 20S core particle > alpha-type components > component alpha type-7 (2)
